A KEGG organism pathway
Organism: Apilactobacillus bombintestini (Prokaryotes > Bacteria > Bacilli > Apilactobacillus)
Derived from the reference map by orthology, which does not show that the pathway is active here.

[Reaction sequence 1 (genes listed for only part of it)]
Step 1: L-Methionine => S-Adenosyl-L-methionine. Orthophosphate + Diphosphate + S-Adenosyl-L-methionine <=> ATP + L-Methionine + H2O (R00177, EC 2.5.1.6). Catalysed by S-adenosylmethionine synthetase: D7I45_04145.
Step 2: S-Adenosyl-L-methionine => S-Adenosyl-L-homocysteine. S-Adenosyl-L-methionine + DNA cytosine <=> S-Adenosyl-L-homocysteine + 5-Methylcytosine in DNA (R04858, EC 2.1.1.37). Catalysed by DNA (cytosine-5)-methyltransferase 1: dcm (D7I45_06175).
Step 3: S-Adenosyl-L-homocysteine => L-Homocysteine. Reaction R00192. No gene is listed for this step.
Step 4: L-Serine + L-Homocysteine => L-Cystathionine. Reaction R01290. No gene is listed for this step.

[Further reactions]
  5'-Methylthioadenosine => 5-Methylthio-D-ribose. 5'-Methylthioadenosine + H2O <=> Adenine + 5-Methylthio-D-ribose (R01401, EC 3.2.2.9). Catalysed by adenosylhomocysteine nucleosidase: D7I45_02645.
  L-Homoserine => O-Phospho-L-homoserine. ATP + L-Homoserine <=> ADP + O-Phospho-L-homoserine (R01771, EC 2.7.1.39). Catalysed by homoserine kinase: D7I45_05270.
  S-Adenosyl-L-homocysteine => S-Ribosyl-L-homocysteine. S-Adenosyl-L-homocysteine + H2O <=> S-Ribosyl-L-homocysteine + Adenine (R00194, EC 3.2.2.9). Catalysed by adenosylhomocysteine nucleosidase: D7I45_02645.
  Mercaptopyruvate => 3-Mercaptolactate. 3-Mercaptolactate + NAD+ <=> Mercaptopyruvate + NADH + H+ (R03104, EC 1.1.1.27). Catalysed by L-lactate dehydrogenase: D7I45_05420.
  3-Phosphonooxypyruvate <=> 3-Phospho-D-glycerate. 3-Phospho-D-glycerate + NAD+ <=> 3-Phosphonooxypyruvate + NADH + H+ (R01513, EC 1.1.1.95). Catalysed by D-3-phosphoglycerate dehydrogenase / 2-oxoglutarate reductase: D7I45_01440.
  L-Methionine S-oxide => L-Methionine. L-Methionine + Thioredoxin disulfide + H2O <=> L-Methionine S-oxide + Thioredoxin (R02025, EC 1.8.4.14). Catalysed by L-methionine (R)-S-oxide reductase: D7I45_04525.

The pathway described above: Cysteine and methionine metabolism - Apilactobacillus bombintestini
KEGG pathway abom00270
Class: Metabolism > Amino acid metabolism
